Organism: Chlamydomonas reinhardtii
Source: MapMan bin assignment (PLAZA 5.0)

Genes assigned to this bin (1):
- CHLRE_03g153800v5 (uncharacterized protein)

MapMan bin: Protein modification > lipidation > glycophosphatidylinositol (GPI) anchor addition > GPI transamidase complex > component PIG-K
Identifier: 18.3.4.2.1
Parent bin: Protein modification > lipidation > glycophosphatidylinositol (GPI) anchor addition > GPI transamidase complex
